Organism: Comamonas piscis. Proteins placed by automatic annotation (unreviewed entries).

Sub-pathway: (S)-3-hydroxy-3-methylglutaryl-CoA from (R)-mevalonate
Step 1 of 1: hydroxymethylglutaryl-CoA reductase (EC 1.1.1.88). Genes: HS961_07465 (A0A7G5EFB7)
  (R)-mevalonate + 2 NAD(+) + CoA = (3S)-3-hydroxy-3-methylglutaryl-CoA + 2 NADH + 2 H(+) [RHEA:14833]

Pathway: (R)-mevalonate degradation (metabolic intermediate metabolism) in Comamonas piscis.
